Organism: Oryza brachyantha
Source: MapMan bin assignment (PLAZA 5.0)

Genes assigned to this bin (1):
- OB02G17680

MapMan bin: External stimuli response > pathogen > defense mechanisms > defensin activities > defensin (PDF1)
Identifier: 26.9.3.2.1
Parent bin: External stimuli response > pathogen > defense mechanisms > defensin activities
